(R)-pantothenate biosynthesis in Novispirillum itersonii

Class: Cofactor biosynthesis. Proteins placed by automatic annotation (unreviewed entries).

Sub-pathway: (R)-pantoate from 3-methyl-2-oxobutanoate
Step 1 of 2: 3-methyl-2-oxobutanoate hydroxymethyltransferase (EC 2.1.2.11). Genes: panB (FHS48_002901, A0A7W9ZHA4)
  (6R)-5,10-methylene-5,6,7,8-tetrahydrofolate + 3-methyl-2-oxobutanoate + H2O = 2-dehydropantoate + (6S)-5,6,7,8-tetrahydrofolate [RHEA:11824]
Step 2 of 2: 2-dehydropantoate 2-reductase (EC 1.1.1.169). Genes: FHS48_001417 (A0A7W9ZEG3)
  (R)-pantoate + NADP(+) = 2-dehydropantoate + NADPH + H(+) [RHEA:16233]

Sub-pathway: beta-alanine from L-aspartate
Step 1 of 1: aspartate 1-decarboxylase (EC 4.1.1.11). Genes: panD (FHS48_003595, A0A7X0DQD2), panD (FHS48_003903, A0A7X0DQM9)
  L-aspartate + H(+) = beta-alanine + CO2 [RHEA:19497]

Sub-pathway: (R)-pantothenate from (R)-pantoate and beta-alanine
Step 1 of 1: pantoate--beta-alanine ligase (AMP-forming) (EC 6.3.2.1). Genes: panC (FHS48_002900, A0A7W9ZHA3)
  (R)-pantoate + beta-alanine + ATP = (R)-pantothenate + AMP + diphosphate + H(+) [RHEA:10912]
